Fatty acid biosynthesis in Cryobacterium cheniae

Class: Lipid metabolism. Proteins placed by automatic annotation (unreviewed entries).

Member: beta-ketoacyl-[acyl-carrier-protein] synthase III (EC 2.3.1.180). Genes: fabH (E3T23_10075, A0A4R8XRF3)
  malonyl-[ACP] + acetyl-CoA + H(+) = 3-oxobutanoyl-[ACP] + CO2 + CoA [RHEA:12080]
Member: beta-ketoacyl-[acyl-carrier-protein] synthase I (EC 2.3.1.41); beta-ketoacyl-[acyl-carrier-protein] synthase II (EC 2.3.1.179). Genes: E3T23_10085 (A0A4R8XPB7)
  a fatty acyl-[ACP] + malonyl-[ACP] + H(+) = a 3-oxoacyl-[ACP] + holo-[ACP] + CO2 [RHEA:22836]
  (9Z)-hexadecenoyl-[ACP] + malonyl-[ACP] + H(+) = 3-oxo-(11Z)-octadecenoyl-[ACP] + holo-[ACP] + CO2 [RHEA:55040]
Other members. Genes: acpP (E3T23_10080, A0A4R8XLR5)
